Organism: Kutzneria buriramensis. Proteins placed by automatic annotation (unreviewed entries).

Sub-pathway: UDP from UMP (UMPK route)
Step 1 of 1: UMP kinase (EC 2.7.4.22). Genes: pyrH (BCF44_112388, A0A3E0HB83), pyrH (BCF44_102251, A0A3E0I5M2)
  UMP + ATP = UDP + ADP [RHEA:24400]

Sub-pathway: CTP from UDP
Step 2 of 2: CTP synthase (glutamine hydrolyzing) (EC 6.3.4.2). Genes: pyrG (BCF44_10216, A0A3E0I6M6)
  UTP + L-glutamine + ATP + H2O = CTP + L-glutamate + ADP + phosphate + 2 H(+) [RHEA:26426]
  L-glutamine + H2O = L-glutamate + NH4(+) [RHEA:15889]
  UTP + NH4(+) + ATP = CTP + ADP + phosphate + 2 H(+) [RHEA:16597]

Pathway: CTP biosynthesis via de novo pathway (pyrimidine metabolism) in Kutzneria buriramensis.
